Organism: Homo sapiens
Evidence: text mining, prediction, high-throughput screens or automatic expansion of pathway diagrams; not curated as such by hand

Text-mined or predicted regulation:
1. Transcription factors without a cited paper, each regulates transcription of [this gene product]: CTCF, E2F1, ETS1, FOS, FOXA1, STAT1, TFAP2C [PAZAR, DoRothEA confidence D]; GATA3 [JASPAR, PAZAR, DoRothEA confidence C]

Target: TEX101
Identifier: Q9BY14
Protein name: Testis-expressed protein 101